Menaquinone biosynthesis in Loxia curvirostra

Class: Quinol/quinone metabolism. Proteins placed by automatic annotation (unreviewed entries).

Member: 4-hydroxybenzoate polyprenyltransferase (EC 2.5.1.39). Genes: Ubiad1 (LOXCUR_R09984, A0A7K7IN83)
  menadiol + (2E,6E,10E)-geranylgeranyl diphosphate = menaquinol-4 + diphosphate [RHEA:74083]
  all-trans-decaprenyl diphosphate + 4-hydroxybenzoate = 4-hydroxy-3-(all-trans-decaprenyl)benzoate + diphosphate [RHEA:44564]
